MapMan bin: Cell wall organisation > cellulose > cellulose synthase complex (CSC) > microtubule-dependent CSC insertion > regulatory protein (CSI)
Species: Oryza sativa ssp. indica
Database: MapMan bin assignment (PLAZA 5.0)
Identifier: 21.1.1.4.2
Parent bin: Cell wall organisation > cellulose > cellulose synthase complex (CSC) > microtubule-dependent CSC insertion

Genes assigned to this bin (2):
- OsR498G0611885800.01
- OsR498G1119529700.01
